One subsystem of 1307414.3 (emmamglass/ProbioticsAndWomensHealth), a genome-scale metabolic model of Vibrio injensis: 3 reactions and 2 genes.
The model file names no subsystems; reactions are grouped by the subsystem or pathway that their identifiers have in BiGG, VMH, KEGG or MetaCyc, so a group may be only a fragment of its pathway.
Gene identifiers with a prefix, such as lagg:B0E33_10030, appear to be sequence matches in KEGG and can belong to other species.

reaction | equation | compartment | EC | gene rule | PMID
Acrylamidase | Acrylamide + H2O => Acrylate + NH3 | cytosol | 3.5.1.4 | lagg:B0E33_10030 | -
NIT2 (NITRILASE 2) | NH3 + PACT => Benzyl cyanide + 2 H2O + H+ | cytosol | 3.5.5.1 | amc:MADE_1001325 | -
rxn03750 | NADH + O2 + H+ + 2-Hydroxyphenylacetate => H2O + NAD + Homogentisate | cytosol | 1.14.13.- | - | -

Genes: lagg:B0E33_10030, amc:MADE_1001325

Subsystem: Styrene degradation